Protein lipoylation via exogenous pathway in Vireo altiloquus

Class: Protein modification. Proteins placed by automatic annotation (unreviewed entries).

Sub-pathway: protein N(6)-(lipoyl)lysine from lipoate
Step 2 of 2: lipoyl amidotransferase (EC 2.3.1.200). Genes: Lipt1 (VIRALT_R12660, A0A7K5LFZ5)
  N(6)-[(R)-lipoyl]-L-lysyl-[glycine-cleavage complex H protein] + L-lysyl-[lipoyl-carrier protein] = L-lysyl-[glycine-cleavage complex H protein] + N(6)-[(R)-lipoyl]-L-lysyl-[lipoyl-carrier protein] [RHEA:16413]
  (R)-lipoyl-5'-AMP + L-lysyl-[lipoyl-carrier protein] = N(6)-[(R)-lipoyl]-L-lysyl-[lipoyl-carrier protein] + AMP + 2 H(+) [RHEA:20473]
